A KEGG organism pathway
Organism: Hylobates moloch (silvery gibbon) (Eukaryotes > Animals > Mammals > Primates)
Genes are placed on KEGG's reference pathway by orthology. The organism may not use every step.

[Interactions and regulation (reference wiring, genes placed by orthology)]
Key: -> activation, -| inhibition, => induced expression, =| repressed expression, --- binding, -+- dissociation, ..> indirect effect, -/- lost interaction, ... state change.
PTEN/116484246 [PTEN] -/- Phosphatidylinositol-3,4,5-trisphosphate
EGF -> EGFR
EGFR -> PIK3CB group (PIK3CB, PIK3CA, PIK3CD, PIK3R1, PIK3R3, PIK3R2); GRB2
GRB2 -> SOS1/SOS2
SOS1/SOS2 -> HRAS/KRAS/NRAS
HRAS/KRAS/NRAS -> BRAF/RAF1/ARAF
BRAF/RAF1/ARAF -> MAP2K1/MAP2K2/116814342 [MAP2K2] (phosphorylation)
MAP2K1/MAP2K2/116814342 [MAP2K2] -> MAPK1/MAPK3 (phosphorylation)
MAPK1/MAPK3 -> ELK1 (phosphorylation)
PIK3CB group is linked to ILK via Phosphatidylinositol-3,4,5-trisphosphate
ILK -> AKT3/AKT2/AKT1 (phosphorylation)
AKT3/AKT2/AKT1 -| CASP9; BAD; FOXO3 (phosphorylation)
KRAS -> BRAF/RAF1/ARAF
the complex of AXIN1/116463760 [AXIN2]/116463765 [AXIN2] + GSK3B + APC/APC2 -/- CTNNB1
CTNNB1 -> TCF7 group (TCF7, TCF7L1, TCF7L2, LEF1)
TCF7 group => MYC; CCND1
TP53 -/- CDKN1A; GADD45A/GADD45G/GADD45B; BAX; BAK1/116813623 [BAK]; DDB2; POLK

[Genes]
PIK3CB (116462105): phosphatidylinositol 4,5-bisphosphate 3-kinase catalytic subunit beta isoform isoform X1 [K00922; EC 2.7.1.153]
PIK3CA (116481263): phosphatidylinositol 4,5-bisphosphate 3-kinase catalytic subunit alpha isoform isoform X1 [K00922; EC 2.7.1.153]
PIK3CD (116812889): phosphatidylinositol 4,5-bisphosphate 3-kinase catalytic subunit delta isoform isoform X1 [K00922; EC 2.7.1.153]
PTEN (116457897): phosphatidylinositol 3,4,5-trisphosphate 3-phosphatase and dual-specificity protein phosphatase PTEN isoform X2 [K01110; EC 3.1.3.16, 3.1.3.48, 3.1.3.67]
116484246: phosphatidylinositol 3,4,5-trisphosphate 3-phosphatase and dual-specificity protein phosphatase PTEN-like [K01110; EC 3.1.3.16, 3.1.3.48, 3.1.3.67]
APC (116470936): adenomatous polyposis coli protein isoform X1 [K02085]
APC2 (116483925): adenomatous polyposis coli protein 2 isoform X1 [K02085]
CTNNB1 (116473623): catenin beta-1 isoform X1 [K02105]
AXIN1 (116462417): axin-1 isoform X1 [K02157]
BAD (116468949): bcl2-associated agonist of cell death [K02158]
BAX (116478225): apoptosis regulator BAX isoform X3 [K02159]
TCF7 (116471505): LOW QUALITY PROTEIN: transcription factor 7 [K02620]
PIK3R1 (116462749): phosphatidylinositol 3-kinase regulatory subunit alpha isoform X1 [K02649]
PIK3R3 (116473104): phosphatidylinositol 3-kinase regulatory subunit gamma isoform X2 [K02649]
PIK3R2 (116478691): phosphatidylinositol 3-kinase regulatory subunit beta [K02649]
HRAS (116466571): GTPase HRas isoform X3 [K02833]
GSK3B (116466895): glycogen synthase kinase-3 beta isoform X1 [K03083; EC 2.7.11.26]
SOS1 (116484062): son of sevenless homolog 1 isoform X1 [K03099]
SOS2 (116484470): son of sevenless homolog 2 isoform X1 [K03099]
POLK (116462469): DNA polymerase kappa isoform X1 [K03511; EC 2.7.7.7]
EGF (116479721): pro-epidermal growth factor isoform X1 [K04357]
EGFR (116812436): epidermal growth factor receptor [K04361; EC 2.7.10.1]
GRB2 (116484153): growth factor receptor-bound protein 2 [K04364]
BRAF (116814428): serine/threonine-protein kinase B-raf isoform X1 [K04365; EC 2.7.11.1]
RAF1 (116466754): RAF proto-oncogene serine/threonine-protein kinase isoform X1 [K04366; EC 2.7.11.1]
MAP2K1 (116482295): dual specificity mitogen-activated protein kinase kinase 1 [K04368; EC 2.7.12.2]
MAP2K2 (116483548): dual specificity mitogen-activated protein kinase kinase 2 [K04369; EC 2.7.12.2]
116814342: dual specificity mitogen-activated protein kinase kinase 2-like [K04369; EC 2.7.12.2]
MAPK1 (116459126): mitogen-activated protein kinase 1 [K04371; EC 2.7.11.24]
MAPK3 (116470222): mitogen-activated protein kinase 3 [K04371; EC 2.7.11.24]
ELK1 (116465188): ETS domain-containing protein Elk-1 [K04375]
MYC (116813588): myc proto-oncogene protein [K04377]
116463760: axin 2 [K04385]
116463765: axin 2 [K04385]
CASP9 (116812958): caspase-9 isoform X1 [K04399; EC 3.4.22.62]
GADD45A (116469918): growth arrest and DNA damage-inducible protein GADD45 alpha [K04402]
GADD45G (116475228): growth arrest and DNA damage-inducible protein GADD45 gamma [K04402]
GADD45B (116483299): growth arrest and DNA damage-inducible protein GADD45 beta [K04402]
TP53 (116459052): cellular tumor antigen p53 [K04451]
AKT3 (116457903): RAC-gamma serine/threonine-protein kinase isoform X1 [K04456; EC 2.7.11.1]
AKT2 (116480683): RAC-beta serine/threonine-protein kinase [K04456; EC 2.7.11.1]
AKT1 (116485139): RAC-alpha serine/threonine-protein kinase isoform X1 [K04456; EC 2.7.11.1]
TCF7L1 (116483590): transcription factor 7-like 1 isoform X2 [K04490]
TCF7L2 (116483446): transcription factor 7-like 2 isoform X12 [K04491]
LEF1 (116479176): lymphoid enhancer-binding factor 1 isoform X1 [K04492]
CCND1 (116469117): G1/S-specific cyclin-D1 [K04503]
ERBB2 (116474757): receptor tyrosine-protein kinase erbB-2 isoform X1 [K05083; EC 2.7.10.1]
CDH1 (116471429): cadherin-1 [K05689]
CTNNA3 (116458550): catenin alpha-3 [K05691]
CTNNA1 (116471560): catenin alpha-1 isoform X1 [K05691]
CTNNA2 (116483784): catenin alpha-2 isoform X3 [K05691]
ILK (116476577): integrin-linked protein kinase [K06272; EC 2.7.11.1]
CDKN1A (116460475): cyclin-dependent kinase inhibitor 1 isoform X1 [K06625]
KRAS (116472788): GTPase KRas isoform X1 [K07827]
NRAS (116469568): GTPase NRas [K07828]
MLH1 (116473677): DNA mismatch repair protein Mlh1 isoform X2 [K08734]
ARAF (116811640): serine/threonine-protein kinase A-Raf [K08845; EC 2.7.11.1]
FOXO3 (116470667): forkhead box protein O3 isoform X1 [K09408]
DDB2 (116476282): DNA damage-binding protein 2 isoform X1 [K10140]
BAK1 (116459971): bcl-2 homologous antagonist/killer isoform X1 [K14021]
116813623: LOW QUALITY PROTEIN: bcl-2 homologous antagonist/killer-like [K14021]

This pathway is Endometrial cancer - Hylobates moloch (silvery gibbon).
KEGG pathway hmh05213
Class: Human Diseases > Cancer: specific types
